FAD biosynthesis in Aquicoccus porphyridii

Class: Cofactor biosynthesis. Proteins placed by automatic annotation (unreviewed entries).

Sub-pathway: FAD from FMN
Step 1 of 1: FAD synthase (EC 2.7.7.2); riboflavin kinase (EC 2.7.1.26). Genes: FLO80_10775 (A0A5A9ZCE1)
  FMN + ATP + H(+) = FAD + diphosphate [RHEA:17237]
  riboflavin + ATP = FMN + ADP + H(+) [RHEA:14357]
